AMP biosynthesis via salvage pathway in Bradyrhizobium australiense

Class: Purine metabolism. Proteins placed by automatic annotation (unreviewed entries).

Sub-pathway: AMP from ADP
Step 1 of 1: adenylate kinase (EC 2.7.4.3). Genes: adk (HCN58_03655, A0A7Y4GMW1)
  AMP + ATP = 2 ADP [RHEA:12973]

Sub-pathway: AMP from adenine
Step 1 of 1: adenine phosphoribosyltransferase (EC 2.4.2.7). Genes: apt (HCN58_01265, A0A7Y4GM33)
  AMP + diphosphate = 5-phospho-alpha-D-ribose 1-diphosphate + adenine [RHEA:16609]
